Threonine and Lysine Metabolism in Alkaliphilus oremlandii OhILAs
Subsystem of EMBL GEMs Alkaliphilus oremlandii OhILAs, a genome-scale metabolic model of Alkaliphilus oremlandii OhILAs. It holds 13 reactions and 12 genes.
The model file names no subsystems; reactions are grouped by the subsystem or pathway that their identifiers have in BiGG, VMH, KEGG or MetaCyc, so a group may be only a fragment of its pathway.

1. Aspartate kinase, EC 2.7.2.4
   L-Aspartate + ATP <=> 4-Phospho-L-aspartate + ADP  (cytosol)
   Genes: WP_012158421.1

2. Aspartate-semialdehyde dehydrogenase, EC 1.2.1.11
   L-Aspartate 4-semialdehyde + NADP+ + Phosphate <=> 4-Phospho-L-aspartate + H+ + NADPH  (cytosol)
   Genes: WP_012159020.1

3. L-allo-threonine dehydrogenase, EC 1.1.1.381
   L-Allo-threonine + NADP+ <=> L-2-Amino-3-oxobutanoate + H+ + NADPH  (cytosol)

4. Homoserine dehydrogenase (NADPH), EC 1.1.1.3
   L-Homoserine + NADP+ <=> L-Aspartate 4-semialdehyde + H+ + NADPH  (cytosol)
   Genes: WP_012160031.1

5. Dihydrodipicolinate synthase
   L-Aspartate 4-semialdehyde + Pyruvate => 2,3-Dihydrodipicolinate + H+ + 2 H2O  (cytosol)
   Genes: WP_012159021.1

6. Dihydrodipicolinate reductase (NADPH), EC 1.3.1.26
   2,3-Dihydrodipicolinate + H+ + NADPH => NADP+ + 2,3,4,5-Tetrahydrodipicolinate  (cytosol)
   Genes: WP_012159022.1

7. Tetrahydrodipicolinate succinylase, EC 2.3.1.117
   H2O + Succinyl-CoA + 2,3,4,5-Tetrahydrodipicolinate => CoA + N-Succinyl-2-L-amino-6-oxoheptanedioate  (cytosol)

8. Succinyldiaminopimelate transaminase, EC 2.6.1.17
   2-Oxoglutarate + N-Succinyl-LL-2,6-diaminoheptanedioate <=> L-Glutamate + N-Succinyl-2-L-amino-6-oxoheptanedioate  (cytosol)
   Genes: WP_012159869.1

9. Homoserine kinase, EC 2.7.1.39
   ATP + L-Homoserine => ADP + H+ + O-Phospho-L-homoserine  (cytosol)
   Genes: WP_012159805.1

10. Threonine synthase, EC 4.2.3.1
   H2O + O-Phospho-L-homoserine => Phosphate + L-Threonine  (cytosol)
   Genes: WP_012159549.1 or WP_012159804.1

11. Lysine decarboxylase, EC 4.1.1.18
   H+ + L-Lysine => 1,5-Diaminopentane + CO2  (cytosol)
   Genes: WP_041718985.1

12. Succinyl-diaminopimelate desuccinylase, EC 3.5.1.18
   H2O + N-Succinyl-LL-2,6-diaminoheptanedioate => LL-2,6-Diaminoheptanedioate + Succinate  (cytosol)
   Genes: WP_012160492.1

13. Diaminopimelate epimerase, EC 5.1.1.7
   LL-2,6-Diaminoheptanedioate <=> Meso-2,6-Diaminoheptanedioate  (cytosol)
   Genes: WP_012159276.1

Genes: WP_012159020.1, WP_012158421.1, WP_012159276.1, WP_012159022.1, WP_012159021.1, WP_012160031.1, WP_012159805.1, WP_041718985.1, WP_012160492.1, WP_012159869.1, WP_012159549.1, WP_012159804.1